Pathway: Tyrosine metabolism - Methanimicrococcus hongohii
KEGG pathway mehf00350
Organism: Methanimicrococcus hongohii (Prokaryotes > Archaea > Methanobacteriota > Methanimicrococcus)
The steps and any description are KEGG's general ones. This genome's genes are matched to them by orthology.
Only part of this genome's gene assignments is listed here.
Class: Metabolism > Amino acid metabolism

## Reactions
L-Tyrosine <=> 3-(4-Hydroxyphenyl)pyruvate. L-Tyrosine + 2-Oxoglutarate <=> 3-(4-Hydroxyphenyl)pyruvate + L-Glutamate (R00734, EC 2.6.1.1, 2.6.1.9). Catalysed by aspartate aminotransferase: aspC_1 (MmiHf6_03360), aspC_2 (MmiHf6_07040); histidinol-phosphate aminotransferase: hisC_1 (MmiHf6_09700).
L-Tyrosine => Tyramine. L-Tyrosine <=> Tyramine + CO2 (R00736, EC 4.1.1.25). Catalysed by tyrosine decarboxylase / aspartate 1-decarboxylase: gadA (MmiHf6_12130).
Succinate semialdehyde => Succinate. Succinate semialdehyde + NAD+ + H2O <=> Succinate + NADH + H+ (R00713, EC 1.2.1.16). Catalysed by succinate-semialdehyde dehydrogenase / glutarate-semialdehyde dehydrogenase: betB (MmiHf6_03480).
Succinate semialdehyde => Succinate. Succinate semialdehyde + NADP+ + H2O <=> Succinate + NADPH + H+ (R00714, EC 1.2.1.16, 1.2.1.79). Catalysed by succinate-semialdehyde dehydrogenase / glutarate-semialdehyde dehydrogenase: betB.
